Ubiquinone and other terpenoid-quinone biosynthesis - Mammaliicoccus lentus
KEGG pathway mlen00130
Organism: Mammaliicoccus lentus (Prokaryotes > Bacteria > Bacilli > Mammaliicoccus)
Genes are placed on KEGG's reference pathway by orthology. The organism may not use every step.
Class: Metabolism > Metabolism of cofactors and vitamins

Ubiquinone (UQ), also called coenzyme Q, and plastoquinone (PQ) are electron carriers in oxidative phosphorylation and photosynthesis, respectively. The quinoid nucleus of ubiquinone is derived from the shikimate pathway; 4-hydroxybenzoate is directly formed from chorismate in bacteria, while it can be formed from either chorismate or tyrosine in yeast. The following biosynthesis of terpenoid moiety involves reactions of prenylation, decarboxylation, and three hydroxylations alternating with three methylations. The order of these reactions are somewhat different between bacteria and yeast. Phylloquinone (vitamin K1), menaquinone (vitamin K2), and tocopherol (vitamin E) are fat-soluble vitamins. Phylloquinone is a compound present in all photosynthetic plants serving as a cofactor for photosystem I-mediated electron transport. Menaquinone is an obligatory component of the electron-transfer pathway in bacteria.

Menaquinone biosynthesis, chorismate (+ polyprenyl-PP) => menaquinol (module M00116, complete in this genome):
1) Chorismate <=> Isochorismate (R01717, EC 5.4.4.2). Catalysed by menaquinone-specific isochorismate synthase: H3V22_13505.
2) Isochorismate => 2-Succinyl-5-enolpyruvyl-6-hydroxy-3-cyclohexene-1-carboxylate. Isochorismate + 2-Oxoglutarate <=> 2-Succinyl-5-enolpyruvyl-6-hydroxy-3-cyclohexene-1-carboxylate + CO2 (R08165, EC 2.2.1.9). Catalysed by 2-succinyl-5-enolpyruvyl-6-hydroxy-3-cyclohexene-1-carboxylate synthase: menD (H3V22_13510).
3) 2-Succinyl-5-enolpyruvyl-6-hydroxy-3-cyclohexene-1-carboxylate => (1R,6R)-6-Hydroxy-2-succinylcyclohexa-2,4-diene-1-carboxylate. 2-Succinyl-5-enolpyruvyl-6-hydroxy-3-cyclohexene-1-carboxylate <=> (1R,6R)-6-Hydroxy-2-succinylcyclohexa-2,4-diene-1-carboxylate + Pyruvate (R08166, EC 4.2.99.20). Catalysed by 2-succinyl-6-hydroxy-2,4-cyclohexadiene-1-carboxylate synthase: menH (H3V22_13515).
4) (1R,6R)-6-Hydroxy-2-succinylcyclohexa-2,4-diene-1-carboxylate => 2-Succinylbenzoate. 2-Succinylbenzoate + H2O <=> (1R,6R)-6-Hydroxy-2-succinylcyclohexa-2,4-diene-1-carboxylate (R04031, EC 4.2.1.113). Catalysed by o-succinylbenzoate synthase: menC (H3V22_04095).
5) 2-Succinylbenzoate => 2-Succinylbenzoyl-CoA. ATP + 2-Succinylbenzoate + CoA <=> AMP + Diphosphate + 2-Succinylbenzoyl-CoA (R04030, EC 6.2.1.26). Catalysed by o-succinylbenzoate---CoA ligase: menE (H3V22_04100).
6) 2-Succinylbenzoyl-CoA <=> 1,4-Dihydroxy-2-naphthoyl-CoA. 2-Succinylbenzoyl-CoA <=> 1,4-Dihydroxy-2-naphthoyl-CoA + H2O (R07263, EC 4.1.3.36). Catalysed by naphthoate synthase: menB (H3V22_13520).
7) 1,4-Dihydroxy-2-naphthoyl-CoA => 1,4-Dihydroxy-2-naphthoate. 1,4-Dihydroxy-2-naphthoyl-CoA + H2O <=> 1,4-Dihydroxy-2-naphthoate + CoA (R07262, EC 3.1.2.28). Catalysed by 1,4-dihydroxy-2-naphthoyl-CoA hydrolase: H3V22_13030.
8) 1,4-Dihydroxy-2-naphthoate + all-trans-Polyprenyl diphosphate => Demethylmenaquinol. all-trans-Polyprenyl diphosphate + 1,4-Dihydroxy-2-naphthoate <=> Demethylmenaquinol + Diphosphate + CO2 (R10757, EC 2.5.1.74). Catalysed by 1,4-dihydroxy-2-naphthoate polyprenyltransferase: H3V22_13500.
9) Demethylmenaquinol => Menaquinol. Demethylmenaquinol + S-Adenosyl-L-methionine <=> Menaquinol + S-Adenosyl-L-homocysteine (R09736, EC 2.1.1.163). Catalysed by demethylmenaquinone methyltransferase / 2-methoxy-6-polyprenyl-1,4-benzoquinol methylase: H3V22_02335.

Further reactions:
- 2-Methoxy-6-all-trans-polyprenyl-1,4-benzoquinol => 5-Methoxy-2-methyl-3-(all-trans-polyprenyl)benzene-1,4-diol. S-Adenosyl-L-methionine + 2-Methoxy-6-all-trans-polyprenyl-1,4-benzoquinol <=> S-Adenosyl-L-homocysteine + 5-Methoxy-2-methyl-3-(all-trans-polyprenyl)benzene-1,4-diol (R09737, EC 2.1.1.201). Catalysed by demethylmenaquinone methyltransferase / 2-methoxy-6-polyprenyl-1,4-benzoquinol methylase: H3V22_02335.
- 2-Polyprenyl-6-methoxy-1,4-benzoquinone + S-Adenosyl-L-methionine <=> 2-Polyprenyl-3-methyl-6-methoxy-1,4-benzoquinone + S-Adenosyl-L-homocysteine (R08774). Catalysed by demethylmenaquinone methyltransferase / 2-methoxy-6-polyprenyl-1,4-benzoquinol methylase: H3V22_02335.

Modules complete in this genome:
- Menaquinone biosynthesis, chorismate (+ polyprenyl-PP) => menaquinol (M00116)
